# Protein biosynthesis > ribosome biogenesis > large ribosomal subunit (LSU) > LSU proteome > component RPL11

Organism: Arabidopsis thaliana
Source: MapMan bin assignment (PLAZA 5.0)

Genes assigned to this bin (4):
- AT3G58700 (Ribosomal L5P family protein)
- AT5G45775 (Ribosomal L5P family protein)
- RPL16A (ribosomal protein large subunit 16A)
- RPL16B (ribosomal protein L16B)

Identifier: 17.1.2.1.11
Parent bin: Protein biosynthesis > ribosome biogenesis > large ribosomal subunit (LSU) > LSU proteome
